Organism: Trochodendron aralioides
Source: MapMan bin assignment (PLAZA 5.0)

Genes assigned to this bin (2):
- TAR374G1521
- TAR622G0556

MapMan bin: RNA processing > pre-mRNA splicing > spliceosome-associated non-snRNP factor activities > splicing regulatory kinase (PRP4K)
Identifier: 16.2.6.8
Parent bin: RNA processing > pre-mRNA splicing > spliceosome-associated non-snRNP factor activities
